Organism: Proteus mirabilis HI4320. Proteins placed by automatic annotation (unreviewed entries).

Sub-pathway: 2-dehydro-3-deoxy-D-gluconate from pectin
Step 4 of 5: 5-dehydro-4-deoxy-D-glucuronate isomerase (EC 5.3.1.17). Genes: kduI (PMI2133, B4F1E3)
  5-dehydro-4-deoxy-D-glucuronate = 3-deoxy-D-glycero-2,5-hexodiulosonate [RHEA:23896]

Pathway: pectin degradation (glycan metabolism) in Proteus mirabilis HI4320.
